Organism: Homo sapiens
Evidence: text mining, prediction, high-throughput screens or automatic expansion of pathway diagrams; not curated as such by hand

Text-mined or predicted regulation:
1. TP53 (Cellular tumor antigen p53) regulates transcription of [this gene product] [ARACNe-GTEx, PAZAR, DoRothEA confidence D; PMID 21394211]
2. Transcription factors without a cited paper, each regulates transcription of [this gene product]: ETS1, FOXA1, STAT1, TFAP2C [PAZAR, DoRothEA confidence D]; FOS [ENCODE-proximal, PAZAR, DoRothEA confidence D]; PBX3, SP1 [ENCODE-proximal]; SNAPC4 [ReMap, DoRothEA confidence D]

Target: TARS2
Identifier: Q9BW92
Protein name: Threonine--tRNA ligase, mitochondrial